Organism: Pseudomonas trivialis. Proteins placed by automatic annotation (unreviewed entries).

Sub-pathway: glutaryl-CoA from L-lysine
Step 6 of 6: dihydrolipoyllysine-residue succinyltransferase (EC 2.3.1.61). Genes: AA957_05120 (A0A0H5A3R5)
  N(6)-[(R)-dihydrolipoyl]-L-lysyl-[protein] + succinyl-CoA = N(6)-[(R)-S(8)-succinyldihydrolipoyl]-L-lysyl-[protein] + CoA [RHEA:15213]

Pathway: L-lysine degradation via saccharopine pathway (amino-acid degradation) in Pseudomonas trivialis.
